Organism: Brassica napus
Source: MapMan bin assignment (PLAZA 5.0)

Genes assigned to this bin (2):
- A06p08910
- C05p10520

MapMan bin: Cell cycle organisation > mitosis and meiosis > meiotic recombination > meiotic crossover > class I interference-sensitive crossover pathway > SHOC1-PTD heterodimer > component PTD
Identifier: 13.3.5.5.1.4.1
Parent bin: Cell cycle organisation > mitosis and meiosis > meiotic recombination > meiotic crossover > class I interference-sensitive crossover pathway > SHOC1-PTD heterodimer
